Pathway: Chlorocyclohexane and chlorobenzene degradation - Cognaticolwellia beringensis
KEGG pathway cber00361
Organism: Cognaticolwellia beringensis (Prokaryotes > Bacteria > other Gammaproteobacteria > Cognaticolwellia)
Projected from a reference pathway through KEGG orthologs, so not all of it need apply to this organism.
Class: Metabolism > Xenobiotics biodegradation and metabolism

Reactions
- 2,5-Dichloro-carboxymethylenebut-2-en-4-olide => 2,5-Dichloro-4-oxohex-2-enedioate. 2,5-Dichloro-carboxymethylenebut-2-en-4-olide + H2O <=> 2,5-Dichloro-4-oxohex-2-enedioate (R06835, EC 3.1.1.45). Catalysed by carboxymethylenebutenolidase: B5D82_05265.
- Chloroacetic acid => Glycolate. Chloroacetic acid + H2O <=> Glycolate + Hydrochloric acid (R05287, EC 3.8.1.2). Catalysed by 2-haloacid dehalogenase: B5D82_07890.
- cis-2-Chloro-4-carboxymethylenebut-2-en-1,4-olide => 2-Chloromaleylacetate. cis-2-Chloro-4-carboxymethylenebut-2-en-1,4-olide + H2O <=> 2-Chloromaleylacetate (R05511, EC 3.1.1.45). Catalysed by carboxymethylenebutenolidase: B5D82_05265.
- trans-4-Carboxymethylenebut-2-en-4-olide => 2-Maleylacetate. trans-4-Carboxymethylenebut-2-en-4-olide + H2O <=> 2-Maleylacetate (R06838, EC 3.1.1.45). Catalysed by carboxymethylenebutenolidase: B5D82_05265.
- cis-4-Carboxymethylenebut-2-en-4-olide => 2-Maleylacetate. cis-4-Carboxymethylenebut-2-en-4-olide + H2O <=> 2-Maleylacetate (R03893, EC 3.1.1.45). Catalysed by carboxymethylenebutenolidase: B5D82_05265.
- Protoanemonin => cis-Acetylacrylate. Protoanemonin + H2O <=> cis-Acetylacrylate (R05510, EC 3.1.1.45). Catalysed by carboxymethylenebutenolidase: B5D82_05265.
- 2,3,5-Trichlorodienelactone => 2,3,5-Trichloromaleylacetate. 2,3,5-Trichlorodienelactone + H2O <=> 2,3,5-Trichloromaleylacetate (R09136, EC 3.1.1.45). Catalysed by carboxymethylenebutenolidase: B5D82_05265.
